Organism: Caenispirillum salinarum AK4. Proteins placed by automatic annotation (unreviewed entries).

Sub-pathway: 2-hydroxy-3-oxobutyl phosphate from D-ribulose 5-phosphate
Step 1 of 1: 3,4-dihydroxy-2-butanone-4-phosphate synthase (EC 4.1.99.12). Genes: ribB (C882_3966, K9HMR6)
  D-ribulose 5-phosphate = (2S)-2-hydroxy-3-oxobutyl phosphate + formate + H(+) [RHEA:18457]

Sub-pathway: 5-amino-6-(D-ribitylamino)uracil from GTP
Step 1 of 4: GTP cyclohydrolase II (EC 3.5.4.25). Genes: ribA (C882_3214, K9H1R3)
  GTP + 4 H2O = 2,5-diamino-6-hydroxy-4-(5-phosphoribosylamino)-pyrimidine + formate + 2 phosphate + 3 H(+) [RHEA:23704]
Step 2 of 4: diaminohydroxyphosphoribosylaminopyrimidine deaminase (EC 3.5.4.26); 5-amino-6-(5-phosphoribosylamino)uracil reductase (EC 1.1.1.193). Genes: C882_3968 (K9H067)
  2,5-diamino-6-hydroxy-4-(5-phosphoribosylamino)-pyrimidine + H2O + H(+) = 5-amino-6-(5-phospho-D-ribosylamino)uracil + NH4(+) [RHEA:21868]
  5-amino-6-(5-phospho-D-ribitylamino)uracil + NADP(+) = 5-amino-6-(5-phospho-D-ribosylamino)uracil + NADPH + H(+) [RHEA:17845]

Sub-pathway: riboflavin from 2-hydroxy-3-oxobutyl phosphate and 5-amino-6-(D-ribitylamino)uracil
Step 1 of 2: 6,7-dimethyl-8-ribityllumazine synthase (EC 2.5.1.78). Genes: ribH (C882_3965, K9H215)
  (2S)-2-hydroxy-3-oxobutyl phosphate + 5-amino-6-(D-ribitylamino)uracil = 6,7-dimethyl-8-(1-D-ribityl)lumazine + phosphate + 2 H2O + H(+) [RHEA:26152]

Pathway: riboflavin biosynthesis (cofactor biosynthesis) in Caenispirillum salinarum AK4.
